A KEGG organism pathway
Organism: Pyrococcus furiosus DSM 3638 (Prokaryotes > Archaea > Methanobacteriota > Pyrococcus)
Derived from the reference map by orthology, which does not show that the pathway is active here.

Reaction sequence 1 (genes listed for only part of it)
Step 1: L-Methionine => S-Adenosyl-L-methionine. Orthophosphate + Diphosphate + S-Adenosyl-L-methionine <=> ATP + L-Methionine + H2O (R00177, EC 2.5.1.6). Catalysed by S-adenosylmethionine synthetase: PF1866.
Step 2: S-Adenosyl-L-methionine => S-Adenosyl-L-homocysteine. S-Adenosyl-L-methionine + DNA cytosine <=> S-Adenosyl-L-homocysteine + 5-Methylcytosine in DNA (R04858, EC 2.1.1.37). Catalysed by DNA (cytosine-5)-methyltransferase 1: PF0049.
Step 3: S-Adenosyl-L-homocysteine => L-Homocysteine. S-Adenosyl-L-homocysteine + H2O <=> Adenosine + L-Homocysteine (R00192, EC 3.13.2.1). Catalysed by adenosylhomocysteinase: PF0343.
Step 4: L-Serine + L-Homocysteine => L-Cystathionine. Reaction R01290. No gene is listed for this step.

Further reactions
* Tetrahydrofolate <=> 5,10-Methylenetetrahydrofolate. 5,10-Methylenetetrahydrofolate + Glycine + H2O <=> Tetrahydrofolate + L-Serine (R00945, EC 2.1.2.1). Catalysed by glycine hydroxymethyltransferase: PF1778.
* Tetrahydrofolate <=> 5,10-Methylenetetrahydrofolate. [Protein]-S8-aminomethyldihydrolipoyllysine + Tetrahydrofolate <=> Dihydrolipoylprotein + 5,10-Methylenetetrahydrofolate + Ammonia (R04125, EC 2.1.2.10). Catalysed by glycine cleavage system T protein (aminomethyltransferase): PF1341.
* 5,10-Methylenetetrahydrofolate <=> Tetrahydrofolate. 5,10-Methylenetetrahydrofolate + dUMP + NADPH + H+ <=> Tetrahydrofolate + dTMP + NADP+ (R06613, EC 2.1.1.148). Catalysed by thymidylate synthase (FAD): PF0540.
* 5,10-Methenyltetrahydrofolate => Folinic acid. Folinic acid <=> 5,10-Methenyltetrahydrofolate + H2O (R02300, EC 2.1.2.10). Catalysed by glycine cleavage system T protein (aminomethyltransferase): PF1341.

Other genes on the map
* PF1999: glycine dehydrogenase (decarboxylating) subunit 1 [K00282; EC 1.4.4.2]
* PF2000: glycine dehydrogenase (decarboxylating) subunit 2 [K00283; EC 1.4.4.2]
* PF1492: glycine cleavage system h protein [K02437]

The pathway described above: One carbon pool by folate - Pyrococcus furiosus DSM 3638
KEGG pathway pfu00670
Class: Metabolism > Metabolism of cofactors and vitamins
